Ctf1
Organism: Mus musculus (translated from human by orthology)
Evidence: text mining, prediction, high-throughput screens or automatic expansion of pathway diagrams; not curated as such by hand
Identifier: Q60753
Protein name: Cardiotrophin-1

Text-mined or predicted regulation:
1. Transcription factors without a cited paper, each regulates transcription of Ctf1: Creb1, Sp1 [RegNetwork, TRED, DoRothEA confidence D]; Ctcf, Egr1, Ets1, Fos, Foxa1, Hnf4a, Stat1, Tfap2c [PAZAR, DoRothEA confidence D]; Thap11 [ReMap, DoRothEA confidence D]